Coenzyme A biosynthesis in Candidatus Phaeomarinibacter ectocarpi

Class: Cofactor biosynthesis. Proteins placed by automatic annotation (unreviewed entries).

Sub-pathway: CoA from (R)-pantothenate
Step 1 of 5: pantothenate kinase (EC 2.7.1.33). Genes: coaX (BN1012_Phect2770, X5MAN3)
  (R)-pantothenate + ATP = (R)-4'-phosphopantothenate + ADP + H(+) [RHEA:16373]
Step 4 of 5: pantetheine-phosphate adenylyltransferase (EC 2.7.7.3). Genes: coaD (BN1012_Phect2977, X5MHH6)
  (R)-4'-phosphopantetheine + ATP + H(+) = 3'-dephospho-CoA + diphosphate [RHEA:19801]
Step 5 of 5: dephospho-CoA kinase (EC 2.7.1.24). Genes: coaE (BN1012_Phect1566, X5MLU1)
  3'-dephospho-CoA + ATP = ADP + CoA + H(+) [RHEA:18245]
